A KEGG organism pathway
Organism: Pseudomonas soli (Prokaryotes > Bacteria > other Gammaproteobacteria > Pseudomonas)
Derived from the reference map by orthology, which does not show that the pathway is active here.
Only part of this genome's gene assignments is listed here.

Genes:
  dnaK (O165_019780): molecular chaperone DnaK [K04043]
  groEL (O165_028725): chaperonin GroEL [K04077; EC 5.6.1.7]

The pathway described above: Integrated stress response (ISR) signaling pathway - Pseudomonas soli
KEGG pathway pmos04156
Class: Cellular Processes > Cell growth and death
